One subsystem of AGORA2 Bacteroides uniformis ERR2230141, a genome-scale metabolic model of Bacteroides uniformis ERR2230141, version 2.01: 22 reactions and 32 genes.

1. Alpha-Amylase, Extracellular (Glygn2 -> Glygn4), periplasmatic
   glycogen, structure 2 (glycogenin-1,6-{7[1,4-Glc], 4[1,4-Glc]}) + 8 Water -> 8 D-glucose + glycogen, structure 4 (glycogenin-1,6-{2[1,4-Glc], [1,4-Glc]})  (periplasm)

2. Oligo-1, 6-Glucosidase (Glygn4 -> Glygn5), Extracellular, periplasmatic
   glycogen, structure 4 (glycogenin-1,6-{2[1,4-Glc], [1,4-Glc]}) + Water -> D-glucose + glycogen, structure 5 (glycogenin-2[1,4-Glc])  (periplasm)

3. Glucoamylase, Extracellular (Glygn5 -> Malt), periplasmatic
   glycogen, structure 5 (glycogenin-2[1,4-Glc]) + Water -> Tyr-194 of apo-glycogenin protein (primer for glycogen synthesis) + Maltose  (periplasm)

4. Amylopectin hydrolysis, periplasmatic
   Amylopectin, 900 repeat units + 299 Water -> 300 maltotriose  (periplasm)

5. 1,4-beta-D-Glucan glucohydrolase, EC 3.2.1.21
   cellobiose + Water -> 2 D-glucose  (cytosol)
   Genes: ERR2230141.contigs.RAST.CDS.3960 or ERR2230141.contigs.RAST.CDS.3054 or ERR2230141.contigs.RAST.CDS.2752 or ERR2230141.contigs.RAST.CDS.758 or ERR2230141.contigs.RAST.CDS.2748 or ERR2230141.contigs.RAST.CDS.2916 or ERR2230141.contigs.RAST.CDS.1687 or ERR2230141.contigs.RAST.CDS.2711 or ERR2230141.contigs.RAST.CDS.2747 or ERR2230141.contigs.RAST.CDS.3604 or ERR2230141.contigs.RAST.CDS.2852 or ERR2230141.contigs.RAST.CDS.1686 or ERR2230141.contigs.RAST.CDS.3053 or ERR2230141.contigs.RAST.CDS.3052

6. beta-glucosidase (methyl-alpha-D-glucoside), EC 3.2.1.21
   Water + alpha-Methyl-D-glucoside <-> D-glucose + methanol  (cytosol)
   Genes: ERR2230141.contigs.RAST.CDS.3960 or ERR2230141.contigs.RAST.CDS.3054 or ERR2230141.contigs.RAST.CDS.2752 or ERR2230141.contigs.RAST.CDS.758 or ERR2230141.contigs.RAST.CDS.2748 or ERR2230141.contigs.RAST.CDS.2916 or ERR2230141.contigs.RAST.CDS.1687 or ERR2230141.contigs.RAST.CDS.2711 or ERR2230141.contigs.RAST.CDS.2747 or ERR2230141.contigs.RAST.CDS.3604 or ERR2230141.contigs.RAST.CDS.2852 or ERR2230141.contigs.RAST.CDS.3053 or ERR2230141.contigs.RAST.CDS.3052 or ERR2230141.contigs.RAST.CDS.1686

7. beta-glucosidase, EC 3.2.1.21
   Water + beta-Methylglucoside <-> D-glucose + methanol  (cytosol)
   Genes: ERR2230141.contigs.RAST.CDS.3604 or ERR2230141.contigs.RAST.CDS.2747 or ERR2230141.contigs.RAST.CDS.3053 or ERR2230141.contigs.RAST.CDS.1686 or ERR2230141.contigs.RAST.CDS.3052 or ERR2230141.contigs.RAST.CDS.2852 or ERR2230141.contigs.RAST.CDS.3054 or ERR2230141.contigs.RAST.CDS.3960 or ERR2230141.contigs.RAST.CDS.2752 or ERR2230141.contigs.RAST.CDS.2916 or ERR2230141.contigs.RAST.CDS.1687 or ERR2230141.contigs.RAST.CDS.2711 or ERR2230141.contigs.RAST.CDS.758 or ERR2230141.contigs.RAST.CDS.2748

8. Maltose phosphorylase, EC 2.4.1.8
   Maltose + hydrogenphosphate <-> beta D-Glucose 1-phosphate + D-glucose  (cytosol)
   Genes: ERR2230141.contigs.RAST.CDS.1454 and ERR2230141.contigs.RAST.CDS.1454

9. alpha,alpha-Trehalose:orthophosphate beta-D-glucosyltransferase, EC 2.4.1.64
   hydrogenphosphate + Trehalose <-> beta D-Glucose 1-phosphate + D-glucose  (cytosol)
   Genes: ERR2230141.contigs.RAST.CDS.1454 and ERR2230141.contigs.RAST.CDS.1454

10. beta-fructofuranosidase, EC 3.2.1.26
   Water + Sucrose 6-phosphate -> D-Fructose + D-Glucose 6-phosphate  (cytosol)
   Genes: ERR2230141.contigs.RAST.CDS.1414 or ERR2230141.contigs.RAST.CDS.3490 or ERR2230141.contigs.RAST.CDS.1417 or ERR2230141.contigs.RAST.CDS.1415

11. alpha,alpha-trehalose-phosphate synthase (UDP-forming), EC 2.4.1.15
   D-Glucose 6-phosphate + UDPglucose -> proton + alpha,alpha-Trehalose 6-phosphate + UDP  (cytosol)
   Genes: ERR2230141.contigs.RAST.CDS.2212

12. trehalose-phosphatase, EC 3.1.3.12
   Water + alpha,alpha-Trehalose 6-phosphate -> hydrogenphosphate + Trehalose  (cytosol)
   Genes: ERR2230141.contigs.RAST.CDS.2212

13. Alpha, Alpha-Trehalase, EC 3.2.1.28
   Water + Trehalose -> 2 D-glucose  (cytosol)
   Genes: (ERR2230141.contigs.RAST.CDS.1654 or ERR2230141.contigs.RAST.CDS.1276) or ERR2230141.contigs.RAST.CDS.1654

14. glycogen phosphorylase
   Glycogen + hydrogenphosphate -> D-Glucose 1-phosphate  (cytosol)
   Genes: ERR2230141.contigs.RAST.CDS.488

15. Maltodextrin Glucosidase (Maltotriose), EC 3.2.1.20
   Water + maltotriose -> D-glucose + Maltose  (cytosol)

16. Amylomaltase (maltotriose), EC 2.4.1.25
   Maltose + maltotriose -> D-glucose + Maltotetraose  (cytosol)
   Genes: ERR2230141.contigs.RAST.CDS.1343

17. Amylomaltase (maltotetraose), EC 2.4.1.25
   Maltose + Maltotetraose -> D-glucose + maltopentaose  (cytosol)
   Genes: ERR2230141.contigs.RAST.CDS.1343

18. Amylomaltase (maltopentaose), EC 2.4.1.25
   Maltose + maltopentaose -> D-glucose + Maltohexaose  (cytosol)
   Genes: ERR2230141.contigs.RAST.CDS.1343

19. Amylomaltase (maltohexaose), EC 2.4.1.25
   Maltose + Maltohexaose -> D-glucose + maltoheptaose  (cytosol)
   Genes: ERR2230141.contigs.RAST.CDS.1343

20. Alpha-Glucosidase, EC 3.2.1.20
   Water + Maltose -> 2 D-glucose  (cytosol)
   Genes: ERR2230141.contigs.RAST.CDS.2927 or ERR2230141.contigs.RAST.CDS.3730 or ERR2230141.contigs.RAST.CDS.3583 or ERR2230141.contigs.RAST.CDS.4159 or ERR2230141.contigs.RAST.CDS.588 or ERR2230141.contigs.RAST.CDS.762

21. maltose O-acetyltransferase, EC 2.3.1.79
   Acetyl-CoA + Maltose <-> Acetyl-maltose + Coenzyme A  (cytosol)
   Genes: ERR2230141.contigs.RAST.CDS.841 or ERR2230141.contigs.RAST.CDS.714

22. pullulane hydrolysis by alpha-1,6 pullulanase and alpha-amylase, periplasmatic
   399 Water + pullulan (n=1200 repeat units, alpha-1,4 and alph-1,6 bounds) -> 400 maltotriose  (periplasm)

Genes: ERR2230141.contigs.RAST.CDS.1343, ERR2230141.contigs.RAST.CDS.3960, ERR2230141.contigs.RAST.CDS.3054, ERR2230141.contigs.RAST.CDS.2752, ERR2230141.contigs.RAST.CDS.758, ERR2230141.contigs.RAST.CDS.2748, ERR2230141.contigs.RAST.CDS.2916, ERR2230141.contigs.RAST.CDS.1687, ERR2230141.contigs.RAST.CDS.2711, ERR2230141.contigs.RAST.CDS.2747, ERR2230141.contigs.RAST.CDS.3604, ERR2230141.contigs.RAST.CDS.2852, ERR2230141.contigs.RAST.CDS.1686, ERR2230141.contigs.RAST.CDS.3053, ERR2230141.contigs.RAST.CDS.3052, ERR2230141.contigs.RAST.CDS.1414, ERR2230141.contigs.RAST.CDS.3490, ERR2230141.contigs.RAST.CDS.1417, ERR2230141.contigs.RAST.CDS.1415, ERR2230141.contigs.RAST.CDS.488, ERR2230141.contigs.RAST.CDS.2927, ERR2230141.contigs.RAST.CDS.3730, ERR2230141.contigs.RAST.CDS.3583, ERR2230141.contigs.RAST.CDS.4159, ERR2230141.contigs.RAST.CDS.588, ERR2230141.contigs.RAST.CDS.762, ERR2230141.contigs.RAST.CDS.841, ERR2230141.contigs.RAST.CDS.714, ERR2230141.contigs.RAST.CDS.1454, ERR2230141.contigs.RAST.CDS.2212, ERR2230141.contigs.RAST.CDS.1654, ERR2230141.contigs.RAST.CDS.1276

Subsystem: Starch and sucrose metabolism